Organism: Phaseolus vulgaris
Source: PlantRegMap
Method: promoter motif matches that lie in conserved elements or pass the FunTFBS conservation filter

Targets with a functional binding site (FunTFBS) (66):
Phvul.008G092800, Phvul.002G280300, Phvul.004G022100, Phvul.001G171000, Phvul.003G250900, Phvul.009G107100, Phvul.009G184700, Phvul.007G221800, Phvul.010G050500, Phvul.007G172300, Phvul.002G132000, Phvul.010G149700, Phvul.011G203300, Phvul.003G212100, Phvul.001G101100, Phvul.001G123800, Phvul.001G163000, Phvul.007G072400, Phvul.008G022400, Phvul.001G123400, Phvul.008G236500, Phvul.005G174800, Phvul.006G130800, Phvul.003G129800, Phvul.010G005200,
Phvul.006G161200, Phvul.011G188900, Phvul.008G123700, Phvul.006G185600, Phvul.009G055300, Phvul.002G285600, Phvul.011G168400, Phvul.007G162500, Phvul.008G084800, Phvul.010G151400, Phvul.002G128900, Phvul.003G195800, Phvul.001G128900, Phvul.006G033600, Phvul.005G027100, Phvul.011G138900, Phvul.002G123100, Phvul.008G021500, Phvul.011G180100, Phvul.003G283400, Phvul.006G036100, Phvul.008G259700, Phvul.009G060200, Phvul.006G062600, Phvul.002G217200,
Phvul.006G187200, Phvul.001G027300, Phvul.009G127200, Phvul.007G148200, Phvul.003G278400, Phvul.007G215600, Phvul.009G017200, Phvul.003G279500, Phvul.005G042600, Phvul.009G144200, Phvul.002G088200, Phvul.002G313800, Phvul.003G148100, Phvul.005G082300, Phvul.008G129000, Phvul.007G059600

Targets with a motif in a conserved element (359):
Phvul.001G005400, Phvul.001G031900, Phvul.001G058600, Phvul.001G063400, Phvul.001G072400, Phvul.001G073200, Phvul.001G075000, Phvul.001G101900, Phvul.001G107600, Phvul.001G108700, Phvul.001G121900, Phvul.001G129300, Phvul.001G132200, Phvul.001G140700, Phvul.001G142900, Phvul.001G151400, Phvul.001G151600, Phvul.001G152400, Phvul.001G155900, Phvul.001G156500, Phvul.001G160500, Phvul.001G165300, Phvul.001G172100, Phvul.001G177400, Phvul.001G192900,
Phvul.001G195600, Phvul.001G205200, Phvul.001G208000, Phvul.001G213600, Phvul.001G215300, Phvul.001G221100, Phvul.001G226600, Phvul.001G233700, Phvul.001G234300, Phvul.001G236000, Phvul.001G236900, Phvul.001G238300, Phvul.001G240200, Phvul.001G261800, Phvul.002G001200, Phvul.002G008900, Phvul.002G012700, Phvul.002G013900, Phvul.002G016300, Phvul.002G023000, Phvul.002G024000, Phvul.002G042000, Phvul.002G045600, Phvul.002G046200, Phvul.002G046800,
Phvul.002G061700, Phvul.002G064400, Phvul.002G074400, Phvul.002G089000, Phvul.002G095600, Phvul.002G111700, Phvul.002G119200, Phvul.002G119900, Phvul.002G125100, Phvul.002G128700, Phvul.002G136600, Phvul.002G137000, Phvul.002G138100, Phvul.002G142000, Phvul.002G146000, Phvul.002G146500, Phvul.002G146900, Phvul.002G153800, Phvul.002G154200, Phvul.002G163600, Phvul.002G164700, Phvul.002G173100, Phvul.002G183300, Phvul.002G194000, Phvul.002G203800,
Phvul.002G218700, Phvul.002G220600, Phvul.002G222100, Phvul.002G231000, Phvul.002G236700, Phvul.002G242700, Phvul.002G256900, Phvul.002G264200, Phvul.002G293400, Phvul.002G306600, Phvul.002G307400, Phvul.002G311700, Phvul.002G313500, Phvul.002G315000, Phvul.002G316900, Phvul.002G317800, Phvul.002G318800, Phvul.002G319800, Phvul.002G324800, Phvul.003G042000, Phvul.003G047600, Phvul.003G048600, Phvul.003G053700, Phvul.003G054700, Phvul.003G067600,
Phvul.003G078800, Phvul.003G081500, Phvul.003G088300, Phvul.003G094700, Phvul.003G104100, Phvul.003G116300, Phvul.003G117600, Phvul.003G118900, Phvul.003G121100, Phvul.003G135100, Phvul.003G139800, Phvul.003G149000, Phvul.003G151500, Phvul.003G180100, Phvul.003G185600, Phvul.003G188800, Phvul.003G199200, Phvul.003G200000, Phvul.003G212900, Phvul.003G216100, Phvul.003G224200, Phvul.003G224300, Phvul.003G229100, Phvul.003G231000, Phvul.003G231700,
Phvul.003G236400, Phvul.003G243300, Phvul.003G250700, Phvul.003G252000, Phvul.003G253900, Phvul.003G258100, Phvul.003G264500, Phvul.003G275100, Phvul.003G280900, Phvul.003G283600, Phvul.004G005300, Phvul.004G007300, Phvul.004G012300, Phvul.004G022300, Phvul.004G046600, Phvul.004G056400, Phvul.004G064700, Phvul.004G106000, Phvul.004G117000, Phvul.004G117100, Phvul.004G138800, Phvul.004G143600, Phvul.004G156100, Phvul.004G158400, Phvul.004G158800,
Phvul.004G160400, Phvul.004G163900, Phvul.004G168200, Phvul.004G173000, Phvul.005G029800, Phvul.005G050000, Phvul.005G055200, Phvul.005G055800, Phvul.005G057600, Phvul.005G060700, Phvul.005G065500, Phvul.005G091400, Phvul.005G094900, Phvul.005G097800, Phvul.005G105900, Phvul.005G111300, Phvul.005G118400, Phvul.005G128600, Phvul.005G129700, Phvul.005G132100, Phvul.005G137100, Phvul.005G138900, Phvul.005G143400, Phvul.005G144800, Phvul.005G157600,
Phvul.005G159000, Phvul.005G167900, Phvul.005G173000, Phvul.005G182900, Phvul.006G015400, Phvul.006G029200, Phvul.006G047300, Phvul.006G047400, Phvul.006G050900, Phvul.006G069300, Phvul.006G073100, Phvul.006G084200, Phvul.006G084300, Phvul.006G087500, Phvul.006G100300, Phvul.006G105800, Phvul.006G114600, Phvul.006G116200, Phvul.006G121900, Phvul.006G141000, Phvul.006G150000, Phvul.006G152900, Phvul.006G163300, Phvul.006G174700, Phvul.006G183100,
Phvul.006G191900, Phvul.006G192900, Phvul.006G200400, Phvul.006G206900, Phvul.006G207300, Phvul.006G211800, Phvul.006G216600, Phvul.006G216800, Phvul.006G221800, Phvul.007G002200, Phvul.007G002300, Phvul.007G007900, Phvul.007G014300, Phvul.007G019100, Phvul.007G033900, Phvul.007G065900, Phvul.007G067700, Phvul.007G070800, Phvul.007G082900, Phvul.007G096300, Phvul.007G100500, Phvul.007G100700, Phvul.007G129500, Phvul.007G151100, Phvul.007G159600,
Phvul.007G164700, Phvul.007G168900, Phvul.007G176100, Phvul.007G176600, Phvul.007G183400, Phvul.007G186400, Phvul.007G193400, Phvul.007G195100, Phvul.007G197700, Phvul.007G199700, Phvul.007G201800, Phvul.007G211300, Phvul.007G215900, Phvul.007G218700, Phvul.007G224200, Phvul.007G224500, Phvul.007G236800, Phvul.007G246900, Phvul.007G252700, Phvul.007G266900, Phvul.008G005500, Phvul.008G015900, Phvul.008G018000, Phvul.008G018200, Phvul.008G028900,
Phvul.008G033500, Phvul.008G048000, Phvul.008G056500, Phvul.008G061900, Phvul.008G072500, Phvul.008G087900, Phvul.008G091400, Phvul.008G098600, Phvul.008G119100, Phvul.008G120800, Phvul.008G152600, Phvul.008G155300, Phvul.008G157000, Phvul.008G161000, Phvul.008G161100, Phvul.008G166500, Phvul.008G181800, Phvul.008G181900, Phvul.008G190700, Phvul.008G192400, Phvul.008G192700, Phvul.008G196800, Phvul.008G200700, Phvul.008G210800, Phvul.008G214600,
Phvul.008G220400, Phvul.008G221200, Phvul.008G221700, Phvul.008G230700, Phvul.008G231200, Phvul.008G231900, Phvul.008G242400, Phvul.008G253000, Phvul.008G253200, Phvul.008G253300, Phvul.008G275600, Phvul.008G275700, Phvul.008G283100, Phvul.008G284800, Phvul.008G285100, Phvul.008G291600, Phvul.009G003800, Phvul.009G010200, Phvul.009G012900, Phvul.009G023500, Phvul.009G025000, Phvul.009G028900, Phvul.009G039000, Phvul.009G045000, Phvul.009G045300,
Phvul.009G067600, Phvul.009G071500, Phvul.009G074900, Phvul.009G085300, Phvul.009G086900, Phvul.009G098700, Phvul.009G100200, Phvul.009G106100, Phvul.009G123000, Phvul.009G126800, Phvul.009G136400, Phvul.009G147700, Phvul.009G150600, Phvul.009G152800, Phvul.009G152900, Phvul.009G155200, Phvul.009G169900, Phvul.009G173300, Phvul.009G178100, Phvul.009G200900, Phvul.009G213700, Phvul.009G220500, Phvul.009G230300, Phvul.009G234300, Phvul.009G252500,
Phvul.009G255100, Phvul.009G257500, Phvul.009G260200, Phvul.010G032900, Phvul.010G063300, Phvul.010G068300, Phvul.010G075000, Phvul.010G080300, Phvul.010G083700, Phvul.010G105800, Phvul.010G107900, Phvul.010G117100, Phvul.010G128300, Phvul.010G157200, Phvul.011G005000, Phvul.011G005100, Phvul.011G006000, Phvul.011G021800, Phvul.011G024900, Phvul.011G036600, Phvul.011G042800, Phvul.011G044800, Phvul.011G070700, Phvul.011G096000, Phvul.011G096600,
Phvul.011G104100, Phvul.011G112700, Phvul.011G114500, Phvul.011G116800, Phvul.011G127500, Phvul.011G127700, Phvul.011G134400, Phvul.011G140800, Phvul.011G197200

Regulon: Phvul.007G272600 targets
